DTTP biosynthesis in Bacillus benzoevorans

Class: Pyrimidine metabolism. Proteins placed by automatic annotation (unreviewed entries).

Member: thymidylate synthase (EC 2.1.1.45). Genes: thyA (HNR53_001211, A0A7X0HRQ6)
  dUMP + (6R)-5,10-methylene-5,6,7,8-tetrahydrofolate = 7,8-dihydrofolate + dTMP [RHEA:12104]
